Lipid IV(A) biosynthesis in Idiomarina seosinensis

Class: Glycolipid biosynthesis. Proteins placed by automatic annotation (unreviewed entries).

Sub-pathway: lipid IV(A) from (3R)-3-hydroxytetradecanoyl-[acyl-carrier-protein] and UDP-N-acetyl-alpha-D-glucosamine
Step 1 of 6: acyl-[acyl-carrier-protein]--UDP-N-acetylglucosamine O-acyltransferase (EC 2.3.1.129). Genes: lpxA (CWI81_02340, A0A432ZHG6)
  a (3R)-hydroxyacyl-[ACP] + UDP-N-acetyl-alpha-D-glucosamine = a UDP-3-O-[(3R)-3-hydroxyacyl]-N-acetyl-alpha-D-glucosamine + holo-[ACP] [RHEA:67812]
Step 2 of 6: UDP-3-O-acyl-N-acetylglucosamine deacetylase (EC 3.5.1.108). Genes: lpxC (CWI81_07045, A0A432ZD53)
  a UDP-3-O-[(3R)-3-hydroxyacyl]-N-acetyl-alpha-D-glucosamine + H2O = a UDP-3-O-[(3R)-3-hydroxyacyl]-alpha-D-glucosamine + acetate [RHEA:67816]
Step 4 of 6: UDP-2,3-diacylglucosamine diphosphatase (EC 3.6.1.54). Genes: lpxH (CWI81_01155, A0A432ZGK9)
  UDP-2-N,3-O-bis[(3R)-3-hydroxytetradecanoyl]-alpha-D-glucosamine + H2O = 2-N,3-O-bis[(3R)-3-hydroxytetradecanoyl]-alpha-D-glucosaminyl 1-phosphate + UMP + 2 H(+) [RHEA:25213]
Step 6 of 6: tetraacyldisaccharide 4'-kinase (EC 2.7.1.130). Genes: lpxK (CWI81_04785, A0A432ZIN6)
  a lipid A disaccharide + ATP = a lipid IVA + ADP + H(+) [RHEA:67840]
